Fatty acid beta-oxidation in Chryseobacterium luteum

Class: Lipid metabolism. Proteins placed by automatic annotation (unreviewed entries).

Member: 3-hydroxyacyl-CoA dehydrogenase (EC 1.1.1.35). Genes: IX38_21800 (A0A085YXY6)
  a (3S)-3-hydroxyacyl-CoA + NAD(+) = a 3-oxoacyl-CoA + NADH + H(+) [RHEA:22432]
